Arginine degradation

Organism: Pinus taeda
Source: Plant Reactome R-PTA-1119289; GO: obsolete L-arginine catabolic process to proline via ornithine (GO:0010121)

Inferred computationally, by protein orthology, from the curated rice pathway; names of forms and residue numbers follow that pathway's proteins.

Part of: Amino acid biosynthesis

Steps in order:

(1) Conversion of arginine to ornithine
Reaction: H2O + L-Arg -> Urea + L-Orn
Location: mitochondrial matrix
Enzyme or catalyst: PITA_000013201-RA, arginase activity (EC 3.5.3.1)
Where:
  L-Arg = L-argininium(1+)
  L-Orn = L-ornithinium(1+)
Follows, from another pathway: Synthesis of Arginine from L-argininosuccinate (in Citrulline-nitric oxide cycle)
Leads to: step 2

(2) Conversion of ornithine to glutamate g-semialdehyde
Reaction: L-Orn + 2OG -> L-Glu5S + L-Glu
Location: mitochondrial matrix
Enzyme or catalyst: PITA_000007830-RA, L-ornithine transaminase activity (EC 2.6.1.13)
Where:
  2OG = 2-oxoglutarate(2-)
  L-Glu5S = L-glutamic 5-semialdehyde zwitterion
  L-Glu = L-glutamate(1-)

Members (2): PITA_000007830-RA, PITA_000013201-RA